Protein modification > phosphorylation > TKL protein kinase superfamily > URK kinase families > protein kinase (URK-1)
Tripterygium wilfordii, MapMan bin assignment (PLAZA 5.0)

Identifier: 18.4.1.29.1
Parent bin: Protein modification > phosphorylation > TKL protein kinase superfamily > URK kinase families

Genes assigned to this bin (2):
- TWI31G1190
- TWI79G1316
